Organism: Allium sativum
Source: MapMan bin assignment (PLAZA 5.0)

Genes assigned to this bin (6):
Asa0G03798, Asa1G02508, Asa2G05559, Asa2G06268, Asa7G02139, Asa8G03334

MapMan bin: External stimuli response > light > red/far red light > transcriptional regulator (PIF)
Identifier: 26.1.1.7
Parent bin: External stimuli response > light > red/far red light
